Gut microbiome atlas model msp_1387: Pentose and glucuronate interconversions
Organism: unclassified Desulfovibrio (metagenomic species pangenome msp_1387)
6 reactions.
The model file names no subsystems; reactions are grouped by the subsystem or pathway that their identifiers have in BiGG, VMH, KEGG or MetaCyc, so a group may be only a fragment of its pathway.

- H2O + NADP + 2,5-Dioxopentanoate => NADPH + 2-Oxoglutarate + 2 H+ in the cytosol. 2,5-dioxopentanoate:NADP+ 5-oxidoreductase (EC 1.2.1.26), no gene assigned.
- UTP + Glucose-1-phosphate <=> PPi + UDP-glucose in the cytosol. UTP:alpha-D-glucose-1-phosphate uridylyltransferase (EC 2.7.7.9), no gene assigned.
- H2O + 2 NAD + UDP-glucose => 2 NADH + 3 H+ + UDPglucuronate in the cytosol. UDPglucose:NAD+ oxidoreductase (EC 1.1.1.22), no gene assigned.
- ATP + D-Lyxulose => ADP + D-Xylulose5-phosphate in the cytosol. ATP:D-xylulose 5-phosphotransferase (EC 2.7.1.17), no gene assigned.
- 5-Dehydro-4-deoxy-D-glucuronate <=> 2,5-Diketo-3-deoxy-D-gluconate in the cytosol. 5-Dehydro-4-deoxy-D-glucuronate ketol-isomerase (EC 5.3.1.17), no gene assigned.
- NADH + H+ + 2,5-Diketo-3-deoxy-D-gluconate => NAD + 2-keto-3-deoxygluconate in the cytosol. 2-Dehydro-3-deoxy-D-gluconate:NAD+ 5-oxidoreductase (EC 1.1.1.125, 1.1.1.127), no gene assigned.